Glycogen biosynthesis in Devosia epidermidihirudinis

Class: Glycan biosynthesis. Proteins placed by automatic annotation (unreviewed entries).

Member: glucose-1-phosphate adenylyltransferase (EC 2.7.7.27). Genes: glgC (WH87_11885, A0A0F5Q953)
  alpha-D-glucose 1-phosphate + ATP + H(+) = ADP-alpha-D-glucose + diphosphate [RHEA:12120]
Member: starch synthase (EC 2.4.1.21). Genes: glgA (WH87_11880, A0A0F5QBT6)
  [(1->4)-alpha-D-glucosyl](n) + ADP-alpha-D-glucose = [(1->4)-alpha-D-glucosyl](n+1) + ADP + H(+) [RHEA:18189]
Other members. Genes: glgB (WH87_11890, A0A0F5Q8G3)
